# DNA replication - Kluyveromyces marxianus
KEGG pathway kmx03030
Organism: Kluyveromyces marxianus (Eukaryotes > Fungi > Ascomycetes > Saccharomycetes)
The steps and any description are KEGG's general ones. This genome's genes are matched to them by orthology.
Class: Genetic Information Processing > Replication and repair

[Genes]
POL2 (KLMA_10117): DNA polymerase epsilon catalytic subunit A [K02324; EC 2.7.7.7]
RFC4 (KLMA_10167): replication factor C subunit 4 [K10755]
DNA2 (KLMA_10328): DNA replication ATP-dependent helicase DNA2 [K10742; EC 5.6.2.3, 3.1.-.-]
RFA1 (KLMA_10451): replication factor A protein 1 [K07466]
MCM3 (KLMA_10709): DNA replication licensing factor MCM3 [K02541; EC 5.6.2.3]
KLMA_10716: DNA polymerase delta subunit 3 [K03504]
MCM7 (KLMA_10748): DNA replication licensing factor CDC47 [K02210; EC 5.6.2.3]
MCM6 (KLMA_20254): DNA replication licensing factor MCM6 [K02542; EC 5.6.2.3]
DPB2 (KLMA_20503): DNA polymerase epsilon subunit B [K02325; EC 2.7.7.7]
POL3 (KLMA_20646): DNA polymerase delta catalytic subunit [K02327; EC 2.7.7.7]
MCM5 (KLMA_20703): minichromosome maintenance protein 5 [K02209; EC 5.6.2.3]
KLMA_20802: replication factor C subunit 1 [K10754]
RFC2 (KLMA_30044): replication factor C subunit 2 [K10755]
RNH1 (KLMA_30087): ribonuclease H [K03469; EC 3.1.26.4]
MCM2 (KLMA_30138): DNA replication licensing factor MCM2 [K02540; EC 5.6.2.3]
POL31 (KLMA_30195): DNA polymerase delta small subunit [K02328]
MCM4 (KLMA_30303): cell division control protein 54 [K02212; EC 5.6.2.3]
FEN1 (KLMA_30565): structure-specific endonuclease RAD27 [K04799; EC 3.1.-.-]
DPB4 (KLMA_40151): DNA polymerase epsilon subunit D [K02326; EC 2.7.7.7]
RFA2 (KLMA_40398): replication factor A protein 2 [K10739]
DPB3 (KLMA_50078): DNA polymerase epsilon subunit C [K03506; EC 2.7.7.7]
CDC9 (KLMA_50322): DNA ligase 1 [K10747; EC 6.5.1.1, 6.5.1.6, 6.5.1.7]
PRI2 (KLMA_60526): DNA primase large subunit [K02685]
RNH201 (KLMA_60528): ribonuclease H2 subunit A [K10743; EC 3.1.26.4]
PRI1 (KLMA_70316): DNA primase small subunit [K02684; EC 2.7.7.102]
POL30 (KLMA_70334): proliferating cell nuclear antigen [K04802]
RFC5 (KLMA_70341): replication factor C subunit 5 [K10756]
POL12 (KLMA_70346): DNA polymerase alpha subunit B [K02321]
RFC3 (KLMA_70397): replication factor C subunit 3 [K10756]
POL1 (KLMA_80234): DNA polymerase alpha catalytic subunit A [K02320; EC 2.7.7.7]
